A KEGG organism pathway
Organism: Campylobacter insulaenigrae (Prokaryotes > Bacteria > Campylobacterota > Campylobacter)
Projected from a reference pathway through KEGG orthologs, so not all of it need apply to this organism.

[Reactions]
* Phenylpyruvate <=> L-Phenylalanine. L-Phenylalanine + 2-Oxoglutarate <=> Phenylpyruvate + L-Glutamate (R00694, EC 2.6.1.1, 2.6.1.9). Catalysed by aspartate aminotransferase: aspB (CINS_0505); histidinol-phosphate aminotransferase: hisC (CINS_1307).
* D-Phenylalanine <=> Phenylpyruvate. D-Phenylalanine + 2-Oxoglutarate <=> Phenylpyruvate + D-Glutamate (R01582, EC 2.6.1.21). Catalysed by D-alanine transaminase: CINS_1134.

The pathway described above: Phenylalanine metabolism - Campylobacter insulaenigrae
KEGG pathway cis00360
Class: Metabolism > Amino acid metabolism
